A KEGG organism pathway
Organism: Methylosinus trichosporium (Prokaryotes > Bacteria > Alphaproteobacteria > Methylosinus)
Projected from a reference pathway through KEGG orthologs, so not all of it need apply to this organism.

Reactions
* 2,5-Dichloro-carboxymethylenebut-2-en-4-olide => 2,5-Dichloro-4-oxohex-2-enedioate. 2,5-Dichloro-carboxymethylenebut-2-en-4-olide + H2O <=> 2,5-Dichloro-4-oxohex-2-enedioate (R06835, EC 3.1.1.45). Catalysed by carboxymethylenebutenolidase: CQW49_13755.
* Chloroacetic acid => Glycolate. Chloroacetic acid + H2O <=> Glycolate + Hydrochloric acid (R05287, EC 3.8.1.2). Catalysed by 2-haloacid dehalogenase: CQW49_20545, CQW49_00570.
* cis-2-Chloro-4-carboxymethylenebut-2-en-1,4-olide => 2-Chloromaleylacetate. cis-2-Chloro-4-carboxymethylenebut-2-en-1,4-olide + H2O <=> 2-Chloromaleylacetate (R05511, EC 3.1.1.45). Catalysed by carboxymethylenebutenolidase: CQW49_13755.
* trans-4-Carboxymethylenebut-2-en-4-olide => 2-Maleylacetate. trans-4-Carboxymethylenebut-2-en-4-olide + H2O <=> 2-Maleylacetate (R06838, EC 3.1.1.45). Catalysed by carboxymethylenebutenolidase: CQW49_13755.
* cis-4-Carboxymethylenebut-2-en-4-olide => 2-Maleylacetate. cis-4-Carboxymethylenebut-2-en-4-olide + H2O <=> 2-Maleylacetate (R03893, EC 3.1.1.45). Catalysed by carboxymethylenebutenolidase: CQW49_13755.
* Protoanemonin => cis-Acetylacrylate. Protoanemonin + H2O <=> cis-Acetylacrylate (R05510, EC 3.1.1.45). Catalysed by carboxymethylenebutenolidase: CQW49_13755.
* 2,3,5-Trichlorodienelactone => 2,3,5-Trichloromaleylacetate. 2,3,5-Trichlorodienelactone + H2O <=> 2,3,5-Trichloromaleylacetate (R09136, EC 3.1.1.45). Catalysed by carboxymethylenebutenolidase: CQW49_13755.

Name of this pathway: Chlorocyclohexane and chlorobenzene degradation - Methylosinus trichosporium
KEGG pathway mtw00361
Class: Metabolism > Xenobiotics biodegradation and metabolism
